A KEGG organism pathway
Organism: Aquimarina besae (Prokaryotes > Bacteria > Bacteroidota > Aquimarina)
The steps and any description are KEGG's general ones. This genome's genes are matched to them by orthology.
Only part of this genome's gene assignments is listed here.

[Reactions]
  Selenate => Adenylyl selenate. ATP + Selenate <=> Diphosphate + Adenylyl selenate (R04929, EC 2.7.7.4). Catalysed by sulfate adenylyltransferase subunit 2: cysD (ACE94K_07690).
  Se-Methyl-L-selenocysteine => Methaneselenol. Se-Methyl-L-selenocysteine + H2O <=> Pyruvate + Ammonia + Methaneselenol (R09366, EC 4.4.1.1). Catalysed by cystathionine gamma-lyase: ACE94K_18135.
  Selenohomocysteine => L-Selenomethionine. Selenohomocysteine + 5-Methyltetrahydropteroyltri-L-glutamate <=> L-Selenomethionine + Tetrahydropteroyltri-L-glutamate (R09365, EC 2.1.1.13). Catalysed by 5-methyltetrahydrofolate--homocysteine methyltransferase: metH (ACE94K_07735).
  L-Selenomethionine => Methaneselenol. L-Selenomethionine + H2O <=> Methaneselenol + Ammonia + 2-Oxobutanoate (R04770, EC 4.4.1.1). Catalysed by cystathionine gamma-lyase: ACE94K_18135.

Name of this pathway: Selenocompound metabolism - Aquimarina besae
KEGG pathway abez00450
Class: Metabolism > Metabolism of other amino acids
